Heme synthesis in Brevundimonas bacteroides DSM 4726
Subsystem of AGORA2 Brevundimonas bacteroides DSM 4726, a genome-scale metabolic model of Brevundimonas bacteroides DSM 4726, version 2.01. It holds 7 reactions and 6 genes.

1. Ferrochelatase, Cytosol
   Fe2+ + Protoporphyrin → 2 H+ + Protoheme  (cytosol)
   Genes: g.240103.CDS.2080
   MetaNetX MNXR70157

2. Porphobilinogen Synthase, EC 4.2.1.24
   2 5-Amino-4-oxopentanoate → 2 H2O + H+ + Porphobilinogen  (cytosol)
   Genes: g.240103.CDS.561
   Rhea 24067; KEGG R00036; MetaNetX MNXR103095

3. Hydroxymethylbilane Synthase, EC 2.5.1.61, 4.3.1.8
   H2O + 4 Porphobilinogen → Hydroxymethylbilane + 4 Ammonium  (cytosol)
   Genes: g.240103.CDS.2722
   Rhea 13188; KEGG R00084; MetaNetX MNXR100658

4. Uroporphyrinogen-Iii Synthase, EC 4.2.1.75
   Hydroxymethylbilane → H2O + Uroporphyrinogen III  (cytosol)
   Genes: g.240103.CDS.2059
   KEGG R03165; MetaNetX MNXR105139

5. Uroporphyrinogen Decarboxylase (Uroporphyrinogen Iii), EC 4.1.1.37
   4 H+ + Uroporphyrinogen III → 4 CO2 + Coproporphyrinogen III  (cytosol)
   Genes: g.240103.CDS.2005
   KEGG R03197; MetaNetX MNXR105140

6. Coproporphyrinogen Oxidase (O2 Required), EC 1.3.3.3
   Coproporphyrinogen III + 2 H+ + O2 → 2 CO2 + 2 H2O + Protoporphyrinogen IX  (cytosol)
   Genes: g.240103.CDS.2539
   Rhea 18260; KEGG R03220; MetaNetX MNXR96880

7. uroporphyrinogen decarboxylase (uroporphyrinogen I), EC 4.1.1.37
   UroporphyrinogenI + 4 H+ → 4 CO2 + Coproporphyrinogen I  (cytosol)
   Genes: g.240103.CDS.2005
   MetaNetX MNXR5289